MapMan bin: Phytohormone action > gibberellin > biosynthesis > ent-copalyl diphosphate synthase
Species: Vanilla planifolia
Database: MapMan bin assignment (PLAZA 5.0)
Identifier: 11.6.1.1
Parent bin: Phytohormone action > gibberellin > biosynthesis

Genes assigned to this bin (2):
- HPP92_024865
- HPP92_007923
